Protein lipoylation via endogenous pathway in Oleispira antarctica RB-8

Class: Protein modification. Proteins placed by automatic annotation (unreviewed entries).

Sub-pathway: protein N(6)-(lipoyl)lysine from octanoyl-[acyl-carrier-protein]
Step 1 of 2: lipoyl(octanoyl) transferase (EC 2.3.1.181). Genes: lipB (OLEAN_C05330, R4YRH3)
  octanoyl-[ACP] + L-lysyl-[protein] = N(6)-octanoyl-L-lysyl-[protein] + holo-[ACP] + H(+) [RHEA:17665]
Step 2 of 2: lipoyl synthase (EC 2.8.1.8). Genes: lipA (OLEAN_C05340, R4YKC9)
  [[Fe-S] cluster scaffold protein carrying a second [4Fe-4S](2+) cluster] + N(6)-octanoyl-L-lysyl-[protein] + 2 oxidized [2Fe-2S]-[ferredoxin] + 2 S-adenosyl-L-methionine + 4 H(+) = [[Fe-S] cluster scaffold protein] + N(6)-[(R)-dihydrolipoyl]-L-lysyl-[protein] + 4 Fe(3+) + 2 hydrogen sulfide + 2 5'-deoxyadenosine + 2 L-methionine + 2 reduced [2Fe-2S]-[ferredoxin] [RHEA:16585]
